EMBL GEMs Pantoea dispersa EGD AAK13: Transport, Outer Membrane
Organism: Pantoea dispersa EGD AAK13
40 reactions and 28 genes.
The model file names no subsystems; reactions are grouped by the subsystem or pathway that their identifiers have in BiGG, VMH, KEGG or MetaCyc, so a group may be only a fragment of its pathway.

reaction | equation | compartment | EC | gene rule | PMID
1,4-alpha-D-glucan transport via diffusion (extracellular to periplasm) irreversible | 1,4-alpha-D-glucan [extracellular space] -> 1,4-alpha-D-glucan [periplasm] | several | 2.4.1.161 | WP_021509418.1 | -
3OXOADPt LPAREN ex RPAREN | 3-Oxoadipate [extracellular space] <-> 3-Oxoadipate [periplasm] | several | - | - | -
4-Hydroxybenzoate transport (extracellular) | 4-Hydroxybenzoate [extracellular space] <-> 4-Hydroxybenzoate [periplasm] | several | - | K7H94_RS00150 or WP_021509523.1 | -
Adenosine transport via diffusion (extracellular to periplasm) | Adenosine [extracellular space] <-> Adenosine [periplasm] | several | - | K7H94_RS16575 | -
Arsenate transporter (extracellular to periplasm) | Arsenate [extracellular space] <-> Arsenate [periplasm] | several | - | K7H94_RS00150 or WP_021509523.1 | -
Butanol transport via diffusion (extracellular to periplasm) | Butanol [extracellular space] <-> Butanol [periplasm] | several | - | K7H94_RS00150 or WP_021509523.1 | -
Chloramphenicol transport via TolC system | Chloramphenicol [periplasm] + H+ [periplasm] -> H+ [cytosol] + Chloramphenicol [extracellular space] | several | - | (WP_021506157.1 and WP_021509613.1 and WP_031279657.1) or (K7H94_RS13805 and WP_021509613.1 and WP_031279657.1) or (acrD and WP_021509613.1 and WP_031279657.1) | -
Deoxyadenosine transport via diffusion (extracellular to periplasm) | Deoxyadenosine [extracellular space] <-> Deoxyadenosine [periplasm] | several | - | K7H94_RS16575 | -
Deoxycytidine transport via diffusion (extracellular to periplasm) | Deoxycytidine [extracellular space] <-> Deoxycytidine [periplasm] | several | - | K7H94_RS16575 | -
Fatty acid (dodecanoate) transport via facilitated irreversible diffusion (extracellular to periplasm) | Dodecanoate (n-C12:0) [extracellular space] -> Dodecanoate (n-C12:0) [periplasm] | several | - | WP_021509151.1 | -
Doxorubicin transport via TolC system | Doxorubicin [periplasm] + H+ [periplasm] -> H+ [cytosol] + Doxorubicin [extracellular space] | several | - | (WP_021506157.1 and WP_021509613.1 and WP_031279657.1) or (K7H94_RS13805 and WP_021509613.1 and WP_031279657.1) or (acrD and WP_021509613.1 and WP_031279657.1) | -
Deoxyuridine transport via diffusion (extracellular to periplasm) | Deoxyuridine [extracellular space] <-> Deoxyuridine [periplasm] | several | - | K7H94_RS16575 | -
Ferric 2,3-dihydroxybenzoylserine transport via ton system (extracellular) | Ferric 2,3-dihydroxybenzoylserine [extracellular space] + H+ [periplasm] -> H+ [cytosol] + Ferric 2,3-dihydroxybenzoylserine [periplasm] | several | - | (WP_021506144.1 and exbD and WP_040679911.1 and WP_040679957.1) or (exbD and WP_021509839.1 and WP_040679911.1 and WP_040679957.1) | -
Fe-enterobactin transport via ton system (extracellular) | Fe-enterobactin [extracellular space] + H+ [periplasm] -> H+ [cytosol] + Fe-enterobactin [periplasm] | several | - | exbD and WP_040679911.1 and WP_040679957.1 and K7H94_RS16130 | -
Ferroxamine transport via ton system (extracellular) | Ferroxamine [extracellular space] + H+ [periplasm] -> H+ [cytosol] + Ferroxamine [periplasm] | several | - | (WP_021506354.1 and exbD and WP_040679911.1 and WP_040679957.1) or (WP_021509540.1 and exbD and WP_040679911.1 and WP_040679957.1) or (exbD and WP_031279694.1 and WP_040679911.1 and WP_040679957.1) | -
Fusidic acid transport via TolC system | Fusidic acid [periplasm] + H+ [periplasm] -> H+ [cytosol] + Fusidic acid [extracellular space] | several | - | (WP_021506157.1 and WP_021509613.1 and WP_031279657.1) or (K7H94_RS13805 and WP_021509613.1 and WP_031279657.1) or (acrD and WP_021509613.1 and WP_031279657.1) | -
Guanine transport via diffusion (extracellular to periplasm) | Guanine [extracellular space] <-> Guanine [periplasm] | several | - | K7H94_RS00150 or K7H94_RS16575 or WP_021509523.1 | -
Hexadecanoate transport via facilitated irreversible diffusion (extracellular to periplasm) | Hexadecanoate (n-C16:0) [extracellular space] -> Hexadecanoate (n-C16:0) [periplasm] | several | - | WP_021509151.1 | -
Hexadecenoate transport via facilitated irreversible diffusion (extracellular to periplasm) | Hexadecenoate (n-C16:1) [extracellular space] -> Hexadecenoate (n-C16:1) [periplasm] | several | - | WP_021509151.1 | -
4-hydroxyphenylacetate transport via diffusion (extracellular to periplasm) | 4-Hydroxyphenylacetate [extracellular space] <-> 4-Hydroxyphenylacetate [periplasm] | several | - | WP_021506175.1 or WP_021506323.1 or mak or ompC or WP_021508329.1 or ompC | -
Inosine transport via diffusion (extracellular to periplasm) | Inosine [extracellular space] <-> Inosine [periplasm] | several | - | K7H94_RS16575 | -
Maltohexaose transport via diffusion (extracellular to periplasm) irreversible | Maltohexaose [extracellular space] -> Maltohexaose [periplasm] | several | - | WP_021509418.1 | -
MaltopentaoseMaltotriose transport via diffusion (extracellular to periplasm) irreversible | Maltopentaose [extracellular space] -> Maltopentaose [periplasm] | several | - | WP_021509418.1 | -
MaltoseMaltotriose transport via diffusion (extracellular to periplasm) irreversible | Maltose [extracellular space] -> Maltose [periplasm] | several | - | WP_021509418.1 | -
Maltotriose transport via diffusion (extracellular to periplasm) irreversible | Maltotriose [extracellular space] -> Maltotriose [periplasm] | several | - | WP_021509418.1 | -
MaltotetraoseMaltotriose transport via diffusion (extracellular to periplasm) irreversible | Maltotetraose [extracellular space] -> Maltotetraose [periplasm] | several | - | WP_021509418.1 | -
Minocycline transport via TolC system | H+ [periplasm] + Minocycline [periplasm] -> H+ [cytosol] + Minocycline [extracellular space] | several | - | (WP_021506157.1 and WP_021509613.1 and WP_031279657.1) or (K7H94_RS13805 and WP_021509613.1 and WP_031279657.1) or (acrD and WP_021509613.1 and WP_031279657.1) | -
Octadecanoate transport via facilitated irreversible diffusion (extracellular to periplasm) | Octadecanoate (n-C18:0) [extracellular space] -> Octadecanoate (n-C18:0) [periplasm] | several | - | WP_021509151.1 | -
Octadecenoate (n-C18:1) transport via facilitated irreversible diffusion (extracellular to periplasm) | Octadecenoate (n-C18:1) [extracellular space] -> Octadecenoate (n-C18:1) [periplasm] | several | - | WP_021509151.1 | -
Oxalate:Formate antiporter (extracellular to periplasm) | Oxalate [extracellular space] <-> Oxalate [periplasm] | several | - | K7H94_RS00150 or WP_021509523.1 | -
Salmochelin S4 Fe III transport via ton system extracellular | H+ [periplasm] + Salmochelin-S4-Fe-III [extracellular space] -> H+ [cytosol] + Salmochelin-S4-Fe-III [periplasm] | several | - | (rbsD and kup and WP_021509199.1 and K7H94_RS16130) or (WP_021506144.1 and exbD and WP_040679911.1 and WP_040679957.1) or (WP_021509535.1 and exbD and WP_040679911.1 and WP_040679957.1) or (exbD and WP_040679911.1 and WP_040679957.1 and K7H94_RS16130) | -
Toluene  outer membrane porin transport | Toluene [extracellular space] <-> Toluene [periplasm] | several | - | K7H94_RS00150 or WP_021509523.1 | -
Tetradecanoate transport via facilitated irreversible diffusion (extracellular to periplasm) | Tetradecanoate (n-C14:0) [extracellular space] -> Tetradecanoate (n-C14:0) [periplasm] | several | - | WP_021509151.1 | -
Tetradecenoate transport via facilitated irreversible diffusion (extracellular to periplasm) | Tetradecenoate (n-C14:1) [extracellular space] -> Tetradecenoate (n-C14:1) [periplasm] | several | - | WP_021509151.1 | -
Tetracycline transport via TolC system | H+ [periplasm] + Tetracycline [periplasm] -> H+ [cytosol] + Tetracycline [extracellular space] | several | - | (WP_021506157.1 and WP_021509613.1 and WP_031279657.1) or (K7H94_RS13805 and WP_021509613.1 and WP_031279657.1) or (acrD and WP_021509613.1 and WP_031279657.1) | -
Uridine transport via diffusion (extracellular to periplasm) | Uridine [extracellular space] <-> Uridine [periplasm] | several | - | K7H94_RS16575 | -
Novobiocin transport via diffusion (extracellular to periplasm) | Novobiocin [extracellular space] <-> Novobiocin [periplasm] | several | - | none (spontaneous) | -
Novobiocin transport via TolC system | H+ [periplasm] + Novobiocin [periplasm] -> H+ [cytosol] + Novobiocin [extracellular space] | several | - | (WP_021506157.1 and WP_021509613.1 and WP_031279657.1) or (K7H94_RS13805 and WP_021509613.1 and WP_031279657.1) or (acrD and WP_021509613.1 and WP_031279657.1) | -
Rifampin transport via diffusion (extracellular to periplasm) | Rifampin [extracellular space] <-> Rifampin [periplasm] | several | - | none (spontaneous) | -
Rifampin transport via TolC system | H+ [periplasm] + Rifampin [periplasm] -> H+ [cytosol] + Rifampin [extracellular space] | several | - | (WP_021506157.1 and WP_021509613.1 and WP_031279657.1) or (K7H94_RS13805 and WP_021509613.1 and WP_031279657.1) or (acrD and WP_021509613.1 and WP_031279657.1) | -

Genes: WP_021509418.1, K7H94_RS00150, WP_021509523.1, K7H94_RS16575, WP_021506157.1, WP_021509613.1, WP_031279657.1, K7H94_RS13805, acrD, WP_021509151.1, WP_021506144.1, exbD, WP_040679911.1, WP_040679957.1, WP_021509839.1, K7H94_RS16130, WP_021506354.1, WP_021509540.1, WP_031279694.1, WP_021506175.1, WP_021506323.1, mak, ompC, WP_021508329.1, rbsD, kup, WP_021509199.1, WP_021509535.1